MapMan bin: Photosynthesis > photophosphorylation > cytochrome b6/f complex > assembly
Species: Zostera marina
Database: MapMan bin assignment (PLAZA 5.0)
Identifier: 1.1.2.9
Parent bin: Photosynthesis > photophosphorylation > cytochrome b6/f complex
Child terms with annotated genes: Photosynthesis > photophosphorylation > cytochrome b6/f complex > assembly > CCB cytochrome b6 maturation system (system IV) (4); Photosynthesis > photophosphorylation > cytochrome b6/f complex > assembly > CCS cytochrome f/c6 maturation system (system II) (2); Photosynthesis > photophosphorylation > cytochrome b6/f complex > assembly > assembly factor (HCF153) (1); Photosynthesis > photophosphorylation > cytochrome b6/f complex > assembly > assembly factor (HCF222) (1); Photosynthesis > photophosphorylation > cytochrome b6/f complex > assembly > assembly factor (HCF164) (1); Photosynthesis > photophosphorylation > cytochrome b6/f complex > assembly > assembly factor (DAC) (1)

Photosynthesis > photophosphorylation > cytochrome b6/f complex > assembly > CCB cytochrome b6 maturation system (system IV) (4):
Zosma03g21770, Zosma03g22100, Zosma04g16480, Zosma05g33450

Photosynthesis > photophosphorylation > cytochrome b6/f complex > assembly > CCS cytochrome f/c6 maturation system (system II) (2):
Zosma01g11980, Zosma01g26830

Photosynthesis > photophosphorylation > cytochrome b6/f complex > assembly > assembly factor (HCF153) (1):
Zosma02g24430

Photosynthesis > photophosphorylation > cytochrome b6/f complex > assembly > assembly factor (HCF222) (1):
- Zosma06g10200

Photosynthesis > photophosphorylation > cytochrome b6/f complex > assembly > assembly factor (HCF164) (1):
- Zosma06g01620

Photosynthesis > photophosphorylation > cytochrome b6/f complex > assembly > assembly factor (DAC) (1):
Zosma02g16690
